# Phenylalanine, tyrosine and tryptophan biosynthesis - Photobacterium damselae subsp. damselae
KEGG pathway pds00400
Organism: Photobacterium damselae subsp. damselae (Prokaryotes > Bacteria > other Gammaproteobacteria > Photobacterium)
The steps and any description are KEGG's general ones. This genome's genes are matched to them by orthology.
Class: Metabolism > Amino acid metabolism

## Shikimate pathway, phosphoenolpyruvate + erythrose-4P => chorismate (module M00022, complete in this genome)
1. Phosphoenolpyruvate + D-Erythrose 4-phosphate => 2-Dehydro-3-deoxy-D-arabino-heptonate 7-phosphate. Phosphoenolpyruvate + D-Erythrose 4-phosphate + H2O <=> 2-Dehydro-3-deoxy-D-arabino-heptonate 7-phosphate + Orthophosphate (R01826, EC 2.5.1.54). Catalysed by 3-deoxy-7-phosphoheptulonate synthase: CAY62_07510, CAY62_11390, CAY62_15490; 3-deoxy-7-phosphoheptulonate synthase: CAY62_04780.
2. 2-Dehydro-3-deoxy-D-arabino-heptonate 7-phosphate => 3-Dehydroquinate. 2-Dehydro-3-deoxy-D-arabino-heptonate 7-phosphate <=> 3-Dehydroquinate + Orthophosphate (R03083, EC 4.2.3.4). Catalysed by 3-dehydroquinate synthase: CAY62_13135.
3. 3-Dehydroquinate <=> 3-Dehydroshikimate. 3-Dehydroquinate <=> 3-Dehydroshikimate + H2O (R03084, EC 4.2.1.10). Catalysed by 3-dehydroquinate dehydratase II: CAY62_00600.
4. 3-Dehydroshikimate <=> Shikimate. Shikimate + NADP+ <=> 3-Dehydroshikimate + NADPH + H+ (R02413, EC 1.1.1.25). Catalysed by shikimate dehydrogenase: CAY62_14490.
5. Shikimate => Shikimate 3-phosphate. ATP + Shikimate <=> ADP + Shikimate 3-phosphate (R02412, EC 2.7.1.71). Catalysed by shikimate kinase: CAY62_13140.
6. Shikimate 3-phosphate <=> 5-O-(1-Carboxyvinyl)-3-phosphoshikimate. Phosphoenolpyruvate + Shikimate 3-phosphate <=> Orthophosphate + 5-O-(1-Carboxyvinyl)-3-phosphoshikimate (R03460, EC 2.5.1.19). Catalysed by 3-phosphoshikimate 1-carboxyvinyltransferase: CAY62_08225.
7. 5-O-(1-Carboxyvinyl)-3-phosphoshikimate => Chorismate. 5-O-(1-Carboxyvinyl)-3-phosphoshikimate <=> Chorismate + Orthophosphate (R01714, EC 4.2.3.5). Catalysed by chorismate synthase: CAY62_10070.

## Tryptophan biosynthesis, chorismate => tryptophan (module M00023, complete in this genome)
1. Chorismate => Anthranilate. Chorismate + Ammonia <=> Anthranilate + Pyruvate + H2O (R00985, EC 4.1.3.27). Catalysed by anthranilate synthase component I: CAY62_04775; anthranilate synthase component II: CAY62_04770. Alternatively: Chorismate + L-Glutamine <=> Anthranilate + Pyruvate + L-Glutamate (R00986, EC 4.1.3.27). Catalysed by anthranilate synthase component I: CAY62_04775; anthranilate synthase component II: CAY62_04770.
2. Anthranilate <=> N-(5-Phospho-D-ribosyl)anthranilate. N-(5-Phospho-D-ribosyl)anthranilate + Diphosphate <=> Anthranilate + 5-Phospho-alpha-D-ribose 1-diphosphate (R01073, EC 2.4.2.18). Catalysed by anthranilate phosphoribosyltransferase: CAY62_04765.
3. N-(5-Phospho-D-ribosyl)anthranilate <=> 1-(2-Carboxyphenylamino)-1-deoxy-D-ribulose 5-phosphate (R03509, EC 5.3.1.24). Catalysed by indole-3-glycerol phosphate synthase / phosphoribosylanthranilate isomerase: CAY62_04760.
4. 1-(2-Carboxyphenylamino)-1-deoxy-D-ribulose 5-phosphate <=> Indoleglycerol phosphate. 1-(2-Carboxyphenylamino)-1-deoxy-D-ribulose 5-phosphate <=> Indoleglycerol phosphate + CO2 + H2O (R03508, EC 4.1.1.48). Catalysed by indole-3-glycerol phosphate synthase / phosphoribosylanthranilate isomerase: CAY62_04760.
5. Indoleglycerol phosphate <=> L-Tryptophan. L-Serine + Indoleglycerol phosphate <=> L-Tryptophan + D-Glyceraldehyde 3-phosphate + H2O (R02722, EC 4.2.1.20). Catalysed by tryptophan synthase alpha chain: CAY62_04750; tryptophan synthase beta chain: CAY62_04755.

## Phenylalanine biosynthesis, chorismate => phenylpyruvate => phenylalanine (module M00024, complete in this genome)
1. Chorismate <=> Prephenate (R01715, EC 5.4.99.5). Catalysed by chorismate mutase / prephenate dehydratase: CAY62_11380; chorismate mutase / prephenate dehydrogenase: tyrA (CAY62_11385).
2. Prephenate => Phenylpyruvate. Prephenate <=> Phenylpyruvate + H2O + CO2 (R01373, EC 4.2.1.51). Catalysed by chorismate mutase / prephenate dehydratase: CAY62_11380.
3. Phenylpyruvate <=> L-Phenylalanine. L-Phenylalanine + 2-Oxoglutarate <=> Phenylpyruvate + L-Glutamate (R00694, EC 2.6.1.1, 2.6.1.57, 2.6.1.9). Catalysed by aspartate aminotransferase: CAY62_16590; histidinol-phosphate aminotransferase: CAY62_04335; aromatic-amino-acid transaminase: CAY62_05270.

## Tyrosine biosynthesis, chorismate => HPP => tyrosine (module M00025, complete in this genome)
1. Chorismate <=> Prephenate. Reaction R01715 (CAY62_11380, tyrA), as in step 1 of module M00024.
2. Prephenate <=> 3-(4-Hydroxyphenyl)pyruvate. Prephenate + NAD+ <=> 3-(4-Hydroxyphenyl)pyruvate + CO2 + NADH + H+ (R01728, EC 1.3.1.12). Catalysed by chorismate mutase / prephenate dehydrogenase: tyrA.
3. 3-(4-Hydroxyphenyl)pyruvate <=> L-Tyrosine. L-Tyrosine + 2-Oxoglutarate <=> 3-(4-Hydroxyphenyl)pyruvate + L-Glutamate (R00734, EC 2.6.1.1, 2.6.1.57, 2.6.1.9). Catalysed by aspartate aminotransferase: CAY62_16590; histidinol-phosphate aminotransferase: CAY62_04335; aromatic-amino-acid transaminase: CAY62_05270.

## Further reactions
Prephenate => L-Arogenate. Oxaloacetate + L-Arogenate <=> L-Aspartate + Prephenate (R01731, EC 2.6.1.57). Catalysed by aromatic-amino-acid transaminase: CAY62_05270.
L-Arogenate => L-Phenylalanine. L-Arogenate <=> L-Phenylalanine + H2O + CO2 (R00691, EC 4.2.1.51). Catalysed by chorismate mutase / prephenate dehydratase: CAY62_11380.
Indoleglycerol phosphate <=> Indole. Indoleglycerol phosphate <=> Indole + D-Glyceraldehyde 3-phosphate (R02340, EC 4.2.1.20). Catalysed by tryptophan synthase alpha chain: CAY62_04750; tryptophan synthase beta chain: CAY62_04755.
Indole => L-Tryptophan. L-Serine + Indole <=> L-Tryptophan + H2O (R00674, EC 4.2.1.20). Catalysed by tryptophan synthase alpha chain: CAY62_04750; tryptophan synthase beta chain: CAY62_04755.

## Compounds on the reference map, across all species
Phosphoenolpyruvate; L-Tryptophan; L-Phenylalanine; L-Tyrosine; Anthranilate; 5-Phospho-alpha-D-ribose 1-diphosphate; Phenylpyruvate; 3,4-Dihydroxybenzoate; Chorismate; Prephenate; D-Erythrose 4-phosphate; Quinate; D-Fructose 1,6-bisphosphate; L-Aspartate 4-semialdehyde; Indole; Shikimate; 3-Hydroxybenzoate; L-Arogenate; 3-Dehydroquinate; D-Fructose 1-phosphate; 3-(4-Hydroxyphenyl)pyruvate; 5-O-(1-Carboxyvinyl)-3-phosphoshikimate; 1-(2-Carboxyphenylamino)-1-deoxy-D-ribulose 5-phosphate; 3-Dehydroshikimate; Shikimate 3-phosphate; Indoleglycerol phosphate; N-(5-Phospho-D-ribosyl)anthranilate; 2-Dehydro-3-deoxy-D-arabino-heptonate 7-phosphate; 6-Deoxy-5-ketofructose 1-phosphate; 2-Amino-3,7-dideoxy-D-threo-hept-6-ulosonic acid; L-Homophenylalanine; 2-Oxo-4-phenylbutyric acid; 2-Benzylmalic acid; 3-Benzylmalic acid; (4R,5R)-4,5-Dihydroxycyclohexa-1(6),2-diene-1-carboxylate

## Modules complete in this genome
Shikimate pathway, phosphoenolpyruvate + erythrose-4P => chorismate (M00022)
Tryptophan biosynthesis, chorismate => tryptophan (M00023)
Phenylalanine biosynthesis, chorismate => phenylpyruvate => phenylalanine (M00024)
Tyrosine biosynthesis, chorismate => HPP => tyrosine (M00025)

## Related pathways
Glycolysis / Gluconeogenesis; Pentose phosphate pathway; Ubiquinone and other terpenoid-quinone biosynthesis; Tyrosine metabolism; Phenylalanine metabolism; Benzoate degradation; Tryptophan metabolism; Carbon fixation by Calvin cycle; Folate biosynthesis
